Polyamine metabolism > putrescine biosynthesis > plastidial/nuclear pathway > arginine decarboxylase
Cardamine hirsuta, MapMan bin assignment (PLAZA 5.0)

Identifier: 8.1.1.1
Parent bin: Polyamine metabolism > putrescine biosynthesis > plastidial/nuclear pathway

Genes assigned to this bin (2):
- CARHR106720
- CARHR243010
